One subsystem of AGORA2 Vibrio harveyi 1DA3, a genome-scale metabolic model of Vibrio harveyi 1DA3, version 2.01: 15 reactions and 13 genes.

1. Amylomaltase (maltotriose), EC 2.4.1.25
   Maltose + maltotriose -> D-glucose + Maltotetraose  (cytosol)
   Genes: Vibrio_harveyi_1DA3__.RAST.CDS.3527

2. Maltose phosphorylase, EC 2.4.1.8
   Maltose + hydrogenphosphate <-> beta D-Glucose 1-phosphate + D-glucose  (cytosol)
   Genes: Vibrio_harveyi_1DA3__.RAST.CDS.5545 and Vibrio_harveyi_1DA3__.RAST.CDS.5545

3. alpha,alpha-Trehalose:orthophosphate beta-D-glucosyltransferase, EC 2.4.1.64
   hydrogenphosphate + Trehalose <-> beta D-Glucose 1-phosphate + D-glucose  (cytosol)
   Genes: Vibrio_harveyi_1DA3__.RAST.CDS.5545 and Vibrio_harveyi_1DA3__.RAST.CDS.5545

4. Amylomaltase (maltotetraose), EC 2.4.1.25
   Maltose + Maltotetraose -> D-glucose + maltopentaose  (cytosol)
   Genes: Vibrio_harveyi_1DA3__.RAST.CDS.3527

5. Amylomaltase (maltopentaose), EC 2.4.1.25
   Maltose + maltopentaose -> D-glucose + Maltohexaose  (cytosol)
   Genes: Vibrio_harveyi_1DA3__.RAST.CDS.3527

6. Amylomaltase (maltohexaose), EC 2.4.1.25
   Maltose + Maltohexaose -> D-glucose + maltoheptaose  (cytosol)
   Genes: Vibrio_harveyi_1DA3__.RAST.CDS.3527

7. 1,4-beta-D-Glucan glucohydrolase, reversible, EC 3.2.1.21
   cellobiose + Water <-> 2 beta D-glucose  (cytosol)
   Genes: Vibrio_harveyi_1DA3__.RAST.CDS.203

8. beta-fructofuranosidase, EC 3.2.1.26
   Water + Sucrose 6-phosphate -> D-Fructose + D-Glucose 6-phosphate  (cytosol)
   Genes: Vibrio_harveyi_1DA3__.RAST.CDS.1494 or Vibrio_harveyi_1DA3__.RAST.CDS.5549

9. glycogen synthase (ADPGlc), EC 2.4.1.21
   ADP alpha-D-glucoside(2-) -> ADP + Glycogen + proton  (cytosol)
   Genes: Vibrio_harveyi_1DA3__.RAST.CDS.1267

10. glycogen phosphorylase
   Glycogen + hydrogenphosphate -> D-Glucose 1-phosphate  (cytosol)
   Genes: Vibrio_harveyi_1DA3__.RAST.CDS.3526

11. Alpha-Glucosidase, EC 3.2.1.20
   Water + Maltose -> 2 D-glucose  (cytosol)
   Genes: Vibrio_harveyi_1DA3__.RAST.CDS.2459

12. maltose-6-phosphate hydrolase, EC 3.2.1.122
   Water + Maltose 6-phosphate -> D-Glucose 6-phosphate + D-glucose  (cytosol)

13. maltose O-acetyltransferase, EC 2.3.1.79
   Acetyl-CoA + Maltose <-> Acetyl-maltose + Coenzyme A  (cytosol)
   Genes: Vibrio_harveyi_1DA3__.RAST.CDS.756

14. trehalose-6-phosphate hydrolase, EC 3.2.1.93
   Water + alpha,alpha-Trehalose 6-phosphate -> D-Glucose 6-phosphate + D-glucose  (cytosol)
   Genes: Vibrio_harveyi_1DA3__.RAST.CDS.2095

15. UDPglucose Pyrophosphohydrolase, EC 3.6.1.45, 3.6.1.8, 3.6.1.9
   Water + UDPglucose -> D-Glucose 1-phosphate + 2 proton + UMP  (cytosol)
   Genes: Vibrio_harveyi_1DA3__.RAST.CDS.2965 or Vibrio_harveyi_1DA3__.RAST.CDS.1007 or Vibrio_harveyi_1DA3__.RAST.CDS.4400

Subsystem: Starch and sucrose metabolism